Pathway: Two-component system - Comamonas terrigena
KEGG pathway ctez02020
Organism: Comamonas terrigena (Prokaryotes > Bacteria > Betaproteobacteria > Comamonas)
Genes are placed on KEGG's reference pathway by orthology. The organism may not use every step.
Only part of this genome's gene assignments is listed here.
Class: Environmental Information Processing > Signal transduction

Interactions and regulation (reference wiring, genes placed by orthology):
* Orthophosphate is linked to phoR (relation type not given).
* phoR activates phoB by phosphorylation.
* Potassium cation is linked to CT3_28590 [envZ] (relation type not given).
* CT3_28590 [envZ] activates ompR by phosphorylation.
* Copper is linked to CT3_17210 [cusS] (relation type not given).
* CT3_17210 [cusS] activates CT3_17200 [cusR] by phosphorylation.
* CT3_24970 [baeS] activates baeR by phosphorylation.
* baeR represses expression of CT3_14550 [mdtA], CT3_14540 [mdtB], mdtC, mexA and oprM_2/CT3_24940 [smeC].
* L-Noradrenaline/L-Adrenaline activates CT3_17430 [qseC].
* CT3_17430 [qseC] activates CT3_17440 [qseB] by phosphorylation.
* CT3_17440 [qseB] induces expression of lafA group (lafA, fliC_1, fliC_2, fliC_3, CT3_24050 [fliC]), fliA/CT3_02660 [fliA], motA_1/motA_2, flhD and flhC.
* Potassium cation activates kdpD.
* kdpD activates kdpE by phosphorylation.
* kdpE induces expression of kdpA, kdpB and kdpC.
* CT3_29590 [tctE] activates CT3_29580 [tctD] by phosphorylation.
* CT3_29580 [tctD] induces expression of CT3_08440 [tctB] and CT3_29570 [tctC].
* glnD activates CT3_13980 [glnB].
* CT3_13980 [glnB] activates ntrB.
* ntrB activates ntrC by phosphorylation.
* ntrC induces expression of glnA.
* Nitrogen is linked to ntrB and CT3_03290 [ntrY] (relation type not given).
* CT3_03290 [ntrY] activates CT3_03300 [ntrX] by phosphorylation.
* L-Noradrenaline/L-Adrenaline is linked to CT3_17430 [qseC] (relation type not given).
* The complex of cheA + aer_1 group (aer_1, aer-2, aer_2, aer_3, cheD_4, CT3_34380 [aer], CT3_18870 [mcp], CT3_20250 [mcp], CT3_28430 [mcp], CT3_40890 [mcp]) + cheW2/cheW-1/cheW-2 activates cheY/cheY5 by phosphorylation.
* CT3_04520 [cheR] activates aer_1 group by methylation.
* Succinate/Fumarate is linked to dctS (relation type not given).
* dctS activates dctR by phosphorylation.
* dctR induces expression of CT3_05610 [dctP]/CT3_36260 [dctP], CT3_11210 [dctQ]/CT3_25620 [dctQ] and CT3_36250 [dctM].
* CT3_37220 [regB] activates CT3_37210 [regA] by phosphorylation.
* CT3_37210 [regA] induces expression of petA, petB, petC, CT3_14670 [ccoN], CT3_14680 [ccoO], CT3_14690 [ccoQ], CT3_14700 [ccoP], cydA, cydB and CT3_30910 [cydX].

Genes:
* CT3_14670: cytochrome c oxidase cbb3-type subunit I [K00404; EC 7.1.1.9]
* CT3_14680: cytochrome c oxidase cbb3-type subunit II [K00405]
* CT3_14700: cytochrome c oxidase cbb3-type subunit III [K00406]
* CT3_14690: cytochrome c oxidase cbb3-type subunit IV [K00407]
* petA (CT3_07110): ubiquinol-cytochrome c reductase iron-sulfur subunit [K00411; EC 7.1.1.8]
* petB (CT3_07120): ubiquinol-cytochrome c reductase cytochrome b subunit [K00412]
* petC (CT3_07130): ubiquinol-cytochrome c reductase cytochrome c1 subunit [K00413]
* CT3_30910: cytochrome bd-I ubiquinol oxidase subunit X [K00424; EC 7.1.1.7]
* cydA (CT3_30930): cytochrome bd ubiquinol oxidase subunit I [K00425; EC 7.1.1.7]
* cydB (CT3_30920): cytochrome bd ubiquinol oxidase subunit II [K00426; EC 7.1.1.7]
* CT3_04520: chemotaxis protein methyltransferase CheR [K00575; EC 2.1.1.80]
* CT3_00160: acetyl-CoA C-acetyltransferase [K00626; EC 2.3.1.9]
* CT3_04630: acetyl-CoA C-acetyltransferase [K00626; EC 2.3.1.9]
* phbA (CT3_19760): acetyl-CoA acetyltransferase [K00626; EC 2.3.1.9]
* CT3_23410: acetyl-CoA acetyltransferase [K00626; EC 2.3.1.9]
* CT3_36080: acetyl-CoA acetyltransferase [K00626; EC 2.3.1.9]
* glnD (CT3_17840): [protein-PII] uridylyltransferase [K00990; EC 2.7.7.59]
* CT3_03860: alkaline phosphatase [K01113; EC 3.1.3.1]
* kdpA (CT3_05060): potassium-transporting ATPase potassium-binding subunit [K01546]
* kdpB (CT3_05080): potassium-transporting ATPase ATP-binding subunit [K01547; EC 7.2.2.6]
* kdpC (CT3_05070): potassium-transporting ATPase KdpC subunit [K01548]
* glnA (CT3_30170): glutamine synthetase [K01915; EC 6.3.1.2]
* pstS (CT3_13420): phosphate transport system substrate-binding protein [K02040]
* CT3_37190: heme a synthase [K02259; EC 1.17.99.9]
* CT3_05480: pilus assembly-related protein [K02282]
* CT3_39050: fimbrial protein [K02282]
* dnaA (CT3_00010): chromosomal replication initiator protein [K02313]
* flhC (CT3_34900): flagellar transcriptional activator FlhC [K02402]
* flhD (CT3_34890): flagellar transcriptional activator FlhD [K02403]
* CT3_02660: RNA polymerase sigma factor FliA [K02405]
* fliA (CT3_04070): RNA polymerase sigma factor FliA [K02405]
* lafA (CT3_02860): flagellin [K02406]
* fliC_1 (CT3_04250): flagellin [K02406]
* fliC_2 (CT3_04260): flagellin [K02406]
* fliC_3 (CT3_04270): flagellin [K02406]
* CT3_24050: flagellin [K02406]
* motA_1 (CT3_02670): chemotaxis protein MotA [K02556]
* motA_2 (CT3_04150): chemotaxis protein MotA [K02556]
* CT3_05520: hypothetical protein [K02651]
* rpoN (CT3_39450): RNA polymerase sigma-54 factor [K03092]
* CT3_18870: methyl-accepting chemotaxis protein [K03406]
* CT3_20250: methyl-accepting chemotaxis protein [K03406]
* CT3_28430: methyl-accepting chemotaxis protein [K03406]
* cheD_4 (CT3_31780): methyl-accepting chemotaxis protein I [K03406]
* CT3_40890: hypothetical protein [K03406]
* cheA (CT3_04500): two-component system, chemotaxis family, sensor kinase CheA [K03407; EC 2.7.13.3]
* cheW2 (CT3_04510): purine-binding chemotaxis protein CheW [K03408]
* cheW-1 (CT3_13940): purine-binding chemotaxis protein CheW [K03408]
* cheW-2 (CT3_18840): purine-binding chemotaxis protein CheW [K03408]
* cheY (CT3_04130): two-component system, chemotaxis family, chemotaxis protein CheY [K03413]
* cheY5 (CT3_04490): two-component system, chemotaxis family, chemotaxis protein CheY [K03413]
* aer_1 (CT3_09790): aerotaxis receptor [K03776]
* aer-2 (CT3_30110): aerotaxis receptor [K03776]
* aer_2 (CT3_32770): aerotaxis receptor [K03776]
* aer_3 (CT3_34370): aerotaxis receptor [K03776]
* CT3_34380: aerotaxis receptor [K03776]
* CT3_13980: nitrogen regulatory protein P-II 1 [K04751]
* ansB (CT3_03740): glutaminase-asparaginase [K05597; EC 3.5.1.38]
* CT3_18140: chemosensory pili system protein ChpA (sensor histidine kinase/response regulator) [K06596]
* CT3_32620: 5-hydroxyisourate hydrolase [K07127; EC 3.5.2.17]
* msrP (CT3_35120): methionine sulfoxide reductase catalytic subunit [K07147; EC 1.8.-.-]
* foxR (CT3_00690): anti-sigma factor FoxR [K07165]
* femR (CT3_19090): sigma factor regulator FemR [K07165]
* phoR (CT3_13480): two-component system, OmpR family, phosphate regulon sensor histidine kinase PhoR [K07636; EC 2.7.13.3]
* CT3_28590: two-component system, OmpR family, osmolarity sensor histidine kinase EnvZ [K07638; EC 2.7.13.3]
* CT3_24970: two-component system, OmpR family, sensor histidine kinase BaeS [K07642; EC 2.7.13.3]
* CT3_17210: two-component system, OmpR family, heavy metal sensor histidine kinase CusS [K07644; EC 2.7.13.3]
* CT3_17430: two-component system, OmpR family, sensor histidine kinase QseC [K07645; EC 2.7.13.3]
* kdpD (CT3_05090): two-component system, OmpR family, sensor histidine kinase KdpD [K07646; EC 2.7.13.3]
* CT3_29590: two-component system, OmpR family, sensor histidine kinase TctE [K07649; EC 2.7.13.3]
* phoB (CT3_13470): two-component system, OmpR family, phosphate regulon response regulator PhoB [K07657]
* ompR (CT3_28580): two-component system, OmpR family, phosphate regulon response regulator OmpR [K07659]
* baeR (CT3_24980): two-component system, OmpR family, response regulator BaeR [K07664]
* CT3_17200: two-component system, OmpR family, copper resistance phosphate regulon response regulator CusR [K07665]
* CT3_17440: two-component system, OmpR family, response regulator QseB [K07666]
* kdpE (CT3_05100): two-component system, OmpR family, KDP operon response regulator KdpE [K07667]
* ntrB (CT3_30160): two-component system, NtrC family, nitrogen regulation sensor histidine kinase GlnL [K07708; EC 2.7.13.3]
* ntrC (CT3_30150): two-component system, NtrC family, nitrogen regulation response regulator GlnG [K07712]
* CT3_29580: two-component system, OmpR family, response regulator TctD [K07774]
* CT3_14540: multidrug efflux pump [K07788]
* mdtC (CT3_14530): multidrug efflux pump [K07789]
* CT3_08440: membrane protein [K07794]
* CT3_29570: putative tricarboxylic transport membrane protein [K07795]
* CT3_14550: membrane fusion protein, multidrug efflux system [K07799]
* algR_2 (CT3_34610): two-component system, LytTR family, response regulator AlgR [K08083]
* CT3_00410: glutamate/aspartate transport system substrate-binding protein [K10001]
* gltI_2 (CT3_36210): glutamate/aspartate transport system substrate-binding protein [K10001]
* CT3_36190: glutamate/aspartate transport system permease protein [K10002]
* gltJ (CT3_36200): glutamate/aspartate transport system permease protein [K10003]
* CT3_36180: glutamate/aspartate transport system ATP-binding protein [K10004; EC 7.4.2.1]
* CT3_17110: Crp/Fnr family transcriptional regulator [K10914]
* CT3_26740: hypothetical protein [K10914]
* dctA (CT3_39220): aerobic C4-dicarboxylate transport protein [K11103]
* CT3_05610: C4-dicarboxylate ABC transporter substrate-binding protein [K11688]
* CT3_36260: exported protein [K11688]
* CT3_11210: C4-dicarboxylate ABC transporter substrate-binding protein [K11689]
* CT3_25620: hypothetical protein [K11689]
* CT3_36250: membrane permease [K11690]
* dctS (CT3_40710): two-component system, LuxR family, sensor histidine kinase DctS [K11711; EC 2.7.13.3]
* dctR (CT3_40700): two-component system, LuxR family, response regulator DctR [K11712]
* CT3_03290: two-component system, NtrC family, nitrogen regulation sensor histidine kinase NtrY [K13598; EC 2.7.13.3]
* CT3_03300: two-component system, NtrC family, nitrogen regulation response regulator NtrX [K13599]
* CT3_37220: two-component system, sensor histidine kinase RegB [K15011; EC 2.7.13.3]
* CT3_37210: two-component system, response regulator RegA [K15012]
* msrQ (CT3_35110): methionine sulfoxide reductase heme-binding subunit [K17247]
* oprD (CT3_21620): imipenem/basic amino acid-specific outer membrane pore [K18093; EC 3.4.21.-]
* mexA (CT3_24960): membrane fusion protein, multidrug efflux system [K18321]
* oprM_2 (CT3_23080): outer membrane protein, multidrug efflux system [K18323]
* CT3_24940: outer membrane protein, multidrug efflux system [K18323]
* pirA (CT3_38250): ferric enterobactin receptor [K19611]
* CT3_00700: RNA polymerase sigma-19 factor, ECF subfamily [K23514]
* foxI (CT3_06280): RNA polymerase sigma-19 factor, ECF subfamily [K23514]
* femI_1 (CT3_15940): RNA polymerase sigma-19 factor, ECF subfamily [K23514]
* femI_2 (CT3_19080): RNA polymerase sigma-19 factor, ECF subfamily [K23514]
* hurI (CT3_27370): RNA polymerase sigma-19 factor, ECF subfamily [K23514]
* fecI (CT3_37690): RNA polymerase sigma-19 factor, ECF subfamily [K23514]
* CT3_39510: RNA polymerase sigma-19 factor, ECF subfamily [K23514]
* ptpA (CT3_11220): low molecular weight protein-tyrosine phosphatase [K25307; EC 3.1.3.48]
* CT3_39010: tight adherence protein D [K27079]
* CT3_38990: tight adherence protein G [K27080]
